DCBLD2
Organism: Sus scrofa

Ligands in cell-cell communication lists:
1. SEMA4B: listed by ConnectomeDB2025; inferred from the human pair; PMID 17213806